Organism: Saccharum spontaneum
Source: MapMan bin assignment (PLAZA 5.0)

Acid beta-fructofuranosidase (25):
Sspon.04G0010760-2P, Sspon.04G0010760-3P, Sspon.04G0025700-2C, Sspon.05G0011840-2B, Sspon.04G0010760-3C, Sspon.05G0001850-2B, Sspon.04G0010760-4D, Sspon.03G0025760-1B, Sspon.04G0010760-4P, Sspon.03G0025770-3D, Sspon.04G0025700-1T, Sspon.05G0011840-3C, Sspon.04G0010760-2B, Sspon.04G0010760-1A, Sspon.03G0025770-1P, Sspon.05G0021840-1B, Sspon.05G0011860-1A, Sspon.05G0011870-1A, Sspon.03G0025770-2P, Sspon.05G0011870-2B, Sspon.05G0011870-3C, Sspon.05G0001860-1A, Sspon.05G0011860-2D, Sspon.04G0010760-1P, Sspon.04G0025700-1B

Acid beta-fructofuranosidase (6):
Sspon.04G0020860-1A Sspon.04G0020860-2C Sspon.05G0006310-1A Sspon.05G0006310-2B Sspon.05G0006310-3C Sspon.05G0006310-4D

Alkaline (19):
Sspon.03G0014890-1T, Sspon.04G0010440-1A, Sspon.05G0018260-2B, Sspon.05G0018260-1A, Sspon.03G0014890-2B, Sspon.04G0004560-1A, Sspon.04G0019480-2C, Sspon.04G0011120-4D, Sspon.04G0011120-1A, Sspon.05G0018260-4D, Sspon.05G0018260-3C, Sspon.04G0010440-4D, Sspon.04G0011120-3C, Sspon.04G0010440-3C, Sspon.04G0004560-3C, Sspon.04G0010440-2B, Sspon.04G0019480-1A, Sspon.04G0019480-3D, Sspon.04G0004560-2B

MapMan bin: Carbohydrate metabolism > sucrose metabolism > degradation > invertase activities
Identifier: 3.1.4.1
Parent bin: Carbohydrate metabolism > sucrose metabolism > degradation
Child terms with annotated genes: Carbohydrate metabolism > sucrose metabolism > degradation > invertase activities > acid beta-fructofuranosidase (CWIN) (25); Carbohydrate metabolism > sucrose metabolism > degradation > invertase activities > acid beta-fructofuranosidase (VIN) (6); Carbohydrate metabolism > sucrose metabolism > degradation > invertase activities > alkaline sucrose-specific invertase (CIN) (19)
